Organism: Gossypium hirsutum
Source: MapMan bin assignment (PLAZA 5.0)

Genes assigned to this bin (38):
Gohir.A01G049100, Gohir.A01G049300, Gohir.A01G049400, Gohir.A01G121600, Gohir.A02G091500, Gohir.A03G185800, Gohir.A05G153400, Gohir.A05G206300, Gohir.A05G206400, Gohir.A05G360350, Gohir.A06G022150, Gohir.A06G022300, Gohir.A06G022325, Gohir.A06G133800, Gohir.A07G219000, Gohir.A08G054000, Gohir.A10G090600, Gohir.A10G141900, Gohir.A10G142000, Gohir.A10G217550, Gohir.A12G021800, Gohir.A12G073800, Gohir.D01G039700, Gohir.D01G040000, Gohir.D02G109100,
Gohir.D02G206860, Gohir.D02G206933, Gohir.D05G156000, Gohir.D05G209950, Gohir.D06G019550, Gohir.D06G019640, Gohir.D06G138900, Gohir.D08G063700, Gohir.D10G097300, Gohir.D10G124500, Gohir.D10G124600, Gohir.D12G022300, Gohir.D12G071700

MapMan bin: Phytohormone action > signalling peptides > NCRP (non-cysteine-rich-peptide) category > PIP/PIPL-peptide activity > PIP/PIPL-precursor polypeptide
Identifier: 11.10.1.1.1
Parent bin: Phytohormone action > signalling peptides > NCRP (non-cysteine-rich-peptide) category > PIP/PIPL-peptide activity
